One subsystem of AGORA2 Roseburia faecis M72, a genome-scale metabolic model of Roseburia faecis M72, version 2.01: 7 reactions and 10 genes.

1. D-Fructose 1-Phosphate D-Glyceraldehyde-3-Phosphate-Lyase, EC 4.1.2.13
   D-Fructose 1-phosphate ⇌ Dihydroxyacetone phosphate + D-Glyceraldehyde  (cytosol)
   Genes: M72_RS02035

2. Alpha-galactosidase (EC 3.2.1.22)
   H2O + mannotriose (beta-1,4) ⇌ D-Galactose + Melibiose  (cytosol)
   Genes: M72_RS00695 or M72_RS06930 or M72_RS05300 or M72_RS05470

3. Phosphomannomutase, EC 5.4.2.8
   D-Mannose 1-phosphate ⇌ D-Mannose 6-phosphate  (cytosol)
   Genes: M72_RS01795

4. Mannose-6-Phosphate Isomerase, EC 5.3.1.8
   D-Mannose 6-phosphate ⇌ D-Fructose 6-phosphate  (cytosol)
   Genes: M72_RS05525

5. D-Fructose-6-phosphate D-erythrose-4-phosphate-lyase, EC 4.1.2.22
   D-Fructose 6-phosphate + phosphate → Acetyl phosphate + D-Erythrose 4-phosphate + H2O  (cytosol)
   Genes: M72_RS14500

6. D-Sorbitol Dehydrogenase (D-Fructose Producing), EC 1.1.1.14, 1.1.1.15
   NAD+ + D-glucitol → D-Fructose + H+ + NADH  (cytosol)

7. Hexokinase (D-Fructose:ATP), EC 2.7.1.1, 2.7.1.4
   ATP + D-Fructose → ADP + D-Fructose 6-phosphate + H+  (cytosol)
   Genes: M72_RS01580 or M72_RS04730

Subsystem: Fructose and mannose metabolism